# Coenzyme metabolism > chlorophyll metabolism > chlorophyll catabolism > chlorophyll b reductase complex > component NOL

Organism: Citrus clementina
Source: MapMan bin assignment (PLAZA 5.0)

Genes assigned to this bin (1):
- LOC18051813 (chlorophyll(ide) b reductase NOL, chloroplastic)

Identifier: 7.13.2.4.2
Parent bin: Coenzyme metabolism > chlorophyll metabolism > chlorophyll catabolism > chlorophyll b reductase complex
